Pathway: Phenylalanine, tyrosine and tryptophan biosynthesis - Campylobacter sputorum
KEGG pathway cspf00400
Organism: Campylobacter sputorum (Prokaryotes > Bacteria > Campylobacterota > Campylobacter)
Projected from a reference pathway through KEGG orthologs, so not all of it need apply to this organism.
Class: Metabolism > Amino acid metabolism

## Shikimate pathway, phosphoenolpyruvate + erythrose-4P => chorismate (module M00022, complete in this genome)
1. Phosphoenolpyruvate + D-Erythrose 4-phosphate => 2-Dehydro-3-deoxy-D-arabino-heptonate 7-phosphate. Phosphoenolpyruvate + D-Erythrose 4-phosphate + H2O <=> 2-Dehydro-3-deoxy-D-arabino-heptonate 7-phosphate + Orthophosphate (R01826, EC 2.5.1.54). Catalysed by 3-deoxy-7-phosphoheptulonate synthase: aroG (CSF_0042).
2. 2-Dehydro-3-deoxy-D-arabino-heptonate 7-phosphate => 3-Dehydroquinate. 2-Dehydro-3-deoxy-D-arabino-heptonate 7-phosphate <=> 3-Dehydroquinate + Orthophosphate (R03083, EC 4.2.3.4). Catalysed by 3-dehydroquinate synthase: aroB (CSF_0230).
3. 3-Dehydroquinate <=> 3-Dehydroshikimate. 3-Dehydroquinate <=> 3-Dehydroshikimate + H2O (R03084, EC 4.2.1.10). Catalysed by 3-dehydroquinate dehydratase II: aroD (CSF_0563).
4. 3-Dehydroshikimate <=> Shikimate. Shikimate + NADP+ <=> 3-Dehydroshikimate + NADPH + H+ (R02413, EC 1.1.1.25). Catalysed by shikimate dehydrogenase: aroE (CSF_0646).
5. Shikimate => Shikimate 3-phosphate. ATP + Shikimate <=> ADP + Shikimate 3-phosphate (R02412, EC 2.7.1.71). Catalysed by shikimate kinase: aroK (CSF_0076).
6. Shikimate 3-phosphate <=> 5-O-(1-Carboxyvinyl)-3-phosphoshikimate. Phosphoenolpyruvate + Shikimate 3-phosphate <=> Orthophosphate + 5-O-(1-Carboxyvinyl)-3-phosphoshikimate (R03460, EC 2.5.1.19). Catalysed by 3-phosphoshikimate 1-carboxyvinyltransferase: aroA (CSF_0329).
7. 5-O-(1-Carboxyvinyl)-3-phosphoshikimate => Chorismate. 5-O-(1-Carboxyvinyl)-3-phosphoshikimate <=> Chorismate + Orthophosphate (R01714, EC 4.2.3.5). Catalysed by chorismate synthase: aroC (CSF_0254).

## Tryptophan biosynthesis, chorismate => tryptophan (module M00023, complete in this genome)
1. Chorismate => Anthranilate. Chorismate + Ammonia <=> Anthranilate + Pyruvate + H2O (R00985, EC 4.1.3.27). Catalysed by anthranilate synthase component I: trpE (CSF_0289); anthranilate synthase/phosphoribosyltransferase: trpDG (CSF_0288). Alternatively: Chorismate + L-Glutamine <=> Anthranilate + Pyruvate + L-Glutamate (R00986, EC 4.1.3.27). Catalysed by anthranilate synthase component I: trpE; anthranilate synthase/phosphoribosyltransferase: trpDG.
2. Anthranilate <=> N-(5-Phospho-D-ribosyl)anthranilate. N-(5-Phospho-D-ribosyl)anthranilate + Diphosphate <=> Anthranilate + 5-Phospho-alpha-D-ribose 1-diphosphate (R01073, EC 2.4.2.18). Catalysed by anthranilate synthase/phosphoribosyltransferase: trpDG.
3. N-(5-Phospho-D-ribosyl)anthranilate <=> 1-(2-Carboxyphenylamino)-1-deoxy-D-ribulose 5-phosphate (R03509, EC 5.3.1.24). Catalysed by phosphoribosylanthranilate isomerase: trpF (CSF_0287).
4. 1-(2-Carboxyphenylamino)-1-deoxy-D-ribulose 5-phosphate <=> Indoleglycerol phosphate. 1-(2-Carboxyphenylamino)-1-deoxy-D-ribulose 5-phosphate <=> Indoleglycerol phosphate + CO2 + H2O (R03508, EC 4.1.1.48). Catalysed by indole-3-glycerol phosphate synthase: trpC (CSF_1043).
5. Indoleglycerol phosphate <=> L-Tryptophan. L-Serine + Indoleglycerol phosphate <=> L-Tryptophan + D-Glyceraldehyde 3-phosphate + H2O (R02722, EC 4.2.1.20). Catalysed by tryptophan synthase alpha chain: trpA (CSF_0284); tryptophan synthase beta chain: trpB (CSF_0285).

## Tyrosine biosynthesis, chorismate => HPP => tyrosine (module M00025, partly present)
1. Chorismate <=> Prephenate (R01715, EC 5.4.99.5). Catalysed by chorismate mutase / prephenate dehydratase: pheA (CSF_1468).
2. Prephenate <=> 3-(4-Hydroxyphenyl)pyruvate. Prephenate + NAD+ <=> 3-(4-Hydroxyphenyl)pyruvate + CO2 + NADH + H+ (R01728, EC 1.3.1.12). Catalysed by prephenate dehydrogenase: tyrA (CSF_0216).
3. 3-(4-Hydroxyphenyl)pyruvate <=> L-Tyrosine. L-Tyrosine + 2-Oxoglutarate <=> 3-(4-Hydroxyphenyl)pyruvate + L-Glutamate (R00734, EC 2.6.1.1, 2.6.1.9). Catalysed by aspartate aminotransferase: aspB (CSF_1139); histidinol-phosphate aminotransferase: hisC (CSF_1467).

## Further reactions
Prephenate => Phenylpyruvate. Prephenate <=> Phenylpyruvate + H2O + CO2 (R01373, EC 4.2.1.51). Catalysed by chorismate mutase / prephenate dehydratase: pheA.
Phenylpyruvate <=> L-Phenylalanine. L-Phenylalanine + 2-Oxoglutarate <=> Phenylpyruvate + L-Glutamate (R00694, EC 2.6.1.1, 2.6.1.9). Catalysed by aspartate aminotransferase: aspB; histidinol-phosphate aminotransferase: hisC.
L-Arogenate => L-Phenylalanine. L-Arogenate <=> L-Phenylalanine + H2O + CO2 (R00691, EC 4.2.1.51). Catalysed by chorismate mutase / prephenate dehydratase: pheA.
Indoleglycerol phosphate <=> Indole. Indoleglycerol phosphate <=> Indole + D-Glyceraldehyde 3-phosphate (R02340, EC 4.2.1.20). Catalysed by tryptophan synthase alpha chain: trpA; tryptophan synthase beta chain: trpB.
Indole => L-Tryptophan. L-Serine + Indole <=> L-Tryptophan + H2O (R00674, EC 4.2.1.20). Catalysed by tryptophan synthase alpha chain: trpA; tryptophan synthase beta chain: trpB.

## Compounds on the reference map, across all species
Phosphoenolpyruvate; L-Tryptophan; L-Phenylalanine; L-Tyrosine; Anthranilate; 5-Phospho-alpha-D-ribose 1-diphosphate; Phenylpyruvate; 3,4-Dihydroxybenzoate; Chorismate; Prephenate; D-Erythrose 4-phosphate; Quinate; D-Fructose 1,6-bisphosphate; L-Aspartate 4-semialdehyde; Indole; Shikimate; 3-Hydroxybenzoate; L-Arogenate; 3-Dehydroquinate; D-Fructose 1-phosphate; 3-(4-Hydroxyphenyl)pyruvate; 5-O-(1-Carboxyvinyl)-3-phosphoshikimate; 1-(2-Carboxyphenylamino)-1-deoxy-D-ribulose 5-phosphate; 3-Dehydroshikimate; Shikimate 3-phosphate; Indoleglycerol phosphate; N-(5-Phospho-D-ribosyl)anthranilate; 2-Dehydro-3-deoxy-D-arabino-heptonate 7-phosphate; 6-Deoxy-5-ketofructose 1-phosphate; 2-Amino-3,7-dideoxy-D-threo-hept-6-ulosonic acid; L-Homophenylalanine; 2-Oxo-4-phenylbutyric acid; 2-Benzylmalic acid; 3-Benzylmalic acid; (4R,5R)-4,5-Dihydroxycyclohexa-1(6),2-diene-1-carboxylate

## Modules complete in this genome
Shikimate pathway, phosphoenolpyruvate + erythrose-4P => chorismate (M00022)
Tryptophan biosynthesis, chorismate => tryptophan (M00023)

## Related pathways
Glycolysis / Gluconeogenesis; Pentose phosphate pathway; Ubiquinone and other terpenoid-quinone biosynthesis; Tyrosine metabolism; Phenylalanine metabolism; Tryptophan metabolism; Carbon fixation by Calvin cycle; Folate biosynthesis
